Pectin degradation in Maribacter litoralis

Class: Glycan metabolism. Proteins placed by automatic annotation (unreviewed entries).

Sub-pathway: 2-dehydro-3-deoxy-D-gluconate from pectin
Step 4 of 5: 5-dehydro-4-deoxy-D-glucuronate isomerase (EC 5.3.1.17). Genes: kduI (MARI151_10276, A0A653MAA6)
  5-dehydro-4-deoxy-D-glucuronate = 3-deoxy-D-glycero-2,5-hexodiulosonate [RHEA:23896]
